Isopentenyl diphosphate biosynthesis via DXP pathway in Noviherbaspirillum denitrificans

Class: Isoprenoid biosynthesis. Proteins placed by automatic annotation (unreviewed entries).

Sub-pathway: isopentenyl diphosphate from 1-deoxy-D-xylulose 5-phosphate
Step 1 of 6: 1-deoxy-D-xylulose-5-phosphate reductoisomerase (EC 1.1.1.267). Genes: dxr (AYR66_24500, A0A254THR6)
  2-C-methyl-D-erythritol 4-phosphate + NADP(+) = 1-deoxy-D-xylulose 5-phosphate + NADPH + H(+) [RHEA:13717]
Step 2 of 6: 2-C-methyl-D-erythritol 4-phosphate cytidylyltransferase (EC 2.7.7.60). Genes: ispD (AYR66_24695, A0A254THW3)
  2-C-methyl-D-erythritol 4-phosphate + CTP + H(+) = 4-CDP-2-C-methyl-D-erythritol + diphosphate [RHEA:13429]
Step 3 of 6: 4-(cytidine 5'-diphospho)-2-C-methyl-D-erythritol kinase (EC 2.7.1.148). Genes: ipk (AYR66_15090, A0A254TH30)
  4-CDP-2-C-methyl-D-erythritol + ATP = 4-CDP-2-C-methyl-D-erythritol 2-phosphate + ADP + H(+) [RHEA:18437]
Step 4 of 6: 2-C-methyl-D-erythritol 2,4-cyclodiphosphate synthase (EC 4.6.1.12). Genes: ispF (AYR66_24690, A0A254THU6)
  4-CDP-2-C-methyl-D-erythritol 2-phosphate = 2-C-methyl-D-erythritol 2,4-cyclic diphosphate + CMP [RHEA:23864]
Step 5 of 6: (E)-4-hydroxy-3-methylbut-2-enyl-diphosphate synthase (flavodoxin) (EC 1.17.7.3). Genes: ispG (AYR66_16800, A0A254TE00)
  (2E)-4-hydroxy-3-methylbut-2-enyl diphosphate + oxidized [flavodoxin] + H2O + 2 H(+) = 2-C-methyl-D-erythritol 2,4-cyclic diphosphate + reduced [flavodoxin] [RHEA:43604]
Step 6 of 6: 4-hydroxy-3-methylbut-2-enyl diphosphate reductase (EC 1.17.7.4). Genes: ispH (AYR66_00920, A0A254T7Q6)
  dimethylallyl diphosphate + 2 oxidized [2Fe-2S]-[ferredoxin] + H2O = (2E)-4-hydroxy-3-methylbut-2-enyl diphosphate + 2 reduced [2Fe-2S]-[ferredoxin] + 2 H(+) [RHEA:24825]
  isopentenyl diphosphate + 2 oxidized [2Fe-2S]-[ferredoxin] + H2O = (2E)-4-hydroxy-3-methylbut-2-enyl diphosphate + 2 reduced [2Fe-2S]-[ferredoxin] + 2 H(+) [RHEA:24488]
